Pathway: Sulfur metabolism - Breviolum minutum Mf 1.05b.01 (Symbiodinium minutum Mf 1.05b.01)
KEGG pathway smin00920
Organism: Breviolum minutum Mf 1.05b.01 (Symbiodinium minutum Mf 1.05b.01) (Eukaryotes > Eukaryota > Sar > Alveolata)
Genes are placed on KEGG's reference pathway by orthology. The organism may not use every step.
Class: Metabolism > Energy metabolism

Sulfur is an essential element for life and the metabolism of organic sulfur compounds plays an important role in the global sulfur cycle. Sulfur occurs in various oxidation states ranging from +6 in sulfate to -2 in sulfide (H2S). Sulfate reduction can occur in both an energy consuming assimilatory pathway and an energy producing dissimilatory pathway. The assimilatory pathway, which is found in a wide range of organisms, produces reduced sulfur compounds for the biosynthesis of S-containing amino acids and does not lead to direct excretion of sulfide. In the dissimilatory pathway, which is restricted to obligatory anaerobic bacterial and archaeal lineages, sulfate (or sulfur) is the terminal electron acceptor of the respiratory chain producing large quantities of inorganic sulfide. Both pathways start from the activation of sulfate by reaction with ATP to form adenylyl sulfate (APS). In the assimilatory pathway APS is converted to 3'-phosphoadenylyl sulfate (PAPS) and then reduced to sulfite, and sulfite is further reduced to sulfide by the assimilatory sulfite reductase. In the dissimilatory pathway APS is directly reduced to sulfite, and sulfite is further reduced to sulfide by the dissimilatory sulfite reductase. The capacity for oxidation of sulfur is quite widespread among bacteria and archaea, comprising phototrophs and chemolithoautotrophs. The SOX (sulfur-oxidation) system is a well-known sulfur oxidation pathway and is found in both photosynthetic and non-photosynthetic sulfur-oxidizing bacteria. Green sulfur bacteria and purple sulfur bacteria carry out anoxygenic photosynthesis with reduced sulfur compounds such as sulfide and elemental sulfur, as well as thiosulfate (in some species with the SOX system), as the electron donor for photoautotrophic growth. In some chemolithoautotrophic sulfur oxidizers (such as Thiobacillus denitrificans), it has been suggested that dissimilatory sulfur reduction enzymes operate in the reverse direction, forming a sulfur oxidation pathway from sulfite to APS and then to sulfate.

Reactions:
- Sulfate <=> Adenylyl sulfate. ATP + Sulfate <=> Diphosphate + Adenylyl sulfate (R00529, EC 2.7.7.4). Catalysed by sulfate adenylyltransferase: symbB.v1.2.038713.t1 (v1.2.038713.t1).
- 3'-Phosphoadenylyl sulfate => Sulfite. Thioredoxin + 3'-Phosphoadenylyl sulfate <=> Thioredoxin disulfide + Sulfite + Adenosine 3',5'-bisphosphate (R02021, EC 1.8.4.8). Catalysed by phosphoadenosine phosphosulfate reductase: symbB.v1.2.024590.t1 (v1.2.024590.t1), symbB.v1.2.008330.t1 (v1.2.008330.t1).
- Sulfite <=> Hydrogen sulfide. Hydrogen sulfide + 3 NADP+ + 3 H2O <=> Sulfite + 3 NADPH + 3 H+ (R00858, EC 1.8.1.2). Catalysed by sulfite reductase (NADPH) hemoprotein beta-component: symbB.v1.2.014533.t1 (v1.2.014533.t1), symbB.v1.2.020114.t1 (v1.2.020114.t1).
- 3'-Phosphoadenylyl sulfate => Adenylyl sulfate. 3'-Phosphoadenylyl sulfate + H2O <=> Adenylyl sulfate + Orthophosphate (R00508, EC 3.1.3.7). Catalysed by 3'(2'), 5'-bisphosphate nucleotidase: symbB.v1.2.005440.t1 (v1.2.005440.t1).
- Sulfite => Sulfate. Sulfite + Oxygen + H2O <=> Sulfate + Hydrogen peroxide (R00533, EC 1.8.3.1). Catalysed by sulfite oxidase: symbB.v1.2.040297.t1 (v1.2.040297.t1), symbB.v1.2.009895.t1 (v1.2.009895.t1), symbB.v1.2.009896.t1 (v1.2.009896.t1).
- O-Succinyl-L-homoserine + Hydrogen sulfide => Succinate + L-Homocysteine. O-Succinyl-L-homoserine + Hydrogen sulfide <=> L-Homocysteine + Succinate (R01288, EC 2.5.1.48). Catalysed by cystathionine gamma-synthase: symbB.v1.2.027896.t1 (v1.2.027896.t1).
- Hydrogen sulfide => S-Sulfanylglutathione. Hydrogen sulfide + Glutathione + Quinone <=> S-Sulfanylglutathione + Hydroquinone (R11929, EC 1.8.5.8). Catalysed by eukaryotic sulfide quinone oxidoreductase: symbB.v1.2.018790.t1 (v1.2.018790.t1).
- S-Sulfanylglutathione => Sulfite. S-Sulfanylglutathione + Oxygen + H2O <=> Glutathione + Sulfite (R08678, EC 1.13.11.18). Catalysed by sulfur dioxygenase: symbB.v1.2.025153.t1 (v1.2.025153.t1), symbB.v1.2.004789.t1 (v1.2.004789.t1), symbB.v1.2.008370.t1 (v1.2.008370.t1), symbB.v1.2.020192.t1 (v1.2.020192.t1).
- Methanethiol => Hydrogen sulfide. Methanethiol + Oxygen + H2O <=> Hydrogen sulfide + Formaldehyde + Hydrogen peroxide (R01851, EC 1.8.3.4). Catalysed by methanethiol oxidase: symbB.v1.2.014947.t1 (v1.2.014947.t1).
- Thiosulfate => Sulfite. Thiosulfate + Cyanide ion <=> Sulfite + Thiocyanate (R01931, EC 2.8.1.1). Catalysed by thiosulfate/3-mercaptopyruvate sulfurtransferase: symbB.v1.2.002257.t1 (v1.2.002257.t1).
